L-threonine biosynthesis in Paenibacillus yonginensis

Class: Amino-acid biosynthesis. Proteins placed by automatic annotation (unreviewed entries).

Sub-pathway: L-threonine from L-aspartate
Step 1 of 5: aspartate kinase (EC 2.7.2.4). Genes: AWM70_05250 (A0A1B1MXZ0), AWM70_10310 (A0A1B1N0I2)
  L-aspartate + ATP = 4-phospho-L-aspartate + ADP [RHEA:23776]
Step 2 of 5: aspartate-semialdehyde dehydrogenase (EC 1.2.1.11). Genes: asd (AWM70_05245, A0A1B1MY03)
  L-aspartate 4-semialdehyde + phosphate + NADP(+) = 4-phospho-L-aspartate + NADPH + H(+) [RHEA:24284]
Step 3 of 5: homoserine dehydrogenase (EC 1.1.1.3). Genes: AWM70_13530 (A0A1B1N247)
  L-homoserine + NADP(+) = L-aspartate 4-semialdehyde + NADPH + H(+) [RHEA:15761]
Step 4 of 5: homoserine kinase (EC 2.7.1.39). Genes: thrB (AWM70_13520, A0A1B1N231)
  L-homoserine + ATP = O-phospho-L-homoserine + ADP + H(+) [RHEA:13985]
Step 5 of 5: threonine synthase (EC 4.2.3.1). Genes: AWM70_13525 (A0A1B1N244)
  O-phospho-L-homoserine + H2O = L-threonine + phosphate [RHEA:10840]
